Organism: Eucalyptus grandis
Source: MapMan bin assignment (PLAZA 5.0)

Associated component POT (1):
LOC104423501

Associated TERT:POT-interacting component ARM (1):
- Eucgr.I01173

MapMan bin: Cell cycle organisation > DNA replication > telomere replication > telomerase ribonucleoprotein complex
Identifier: 13.2.5.1
Parent bin: Cell cycle organisation > DNA replication > telomere replication
Child terms with annotated genes: Cell cycle organisation > DNA replication > telomere replication > telomerase ribonucleoprotein complex > associated component POT (1); Cell cycle organisation > DNA replication > telomere replication > telomerase ribonucleoprotein complex > associated TERT:POT-interacting component ARM (1)
